Klk1c4
Organism: Rattus norvegicus (translated from human by orthology)
Identifier: A0A8I6GHE1

Regulation collected from pathway and interaction resources:
- A0A0G2JSI8 activates (majority of sources) or inhibits Klk1c4 [HINT, HPRD, IntAct, Lit-BM-17, SPIKE, Wang; PMID 14638683, 17011549, 17707232, 19345326, 15542435, 25241761, 1370633, 1712248]
- Serpina5 inhibits Klk1c4 [HPRD, SPIKE, Wang; PMID 10209959, 7509746, 8665956, 8732755, 9368023, 16189514]
- A2m (Alpha-2-macroglobulin) inhibits Klk1c4 [BioGRID, HPRD, Lit-BM-17, Wang; PMID 1702714, 8583572, 25241761]
- A0A0G2K736 activates Klk1c4 [SPIKE, Wang; PMID 17707232]
- Foxp1 (Forkhead box protein P1) acts on Klk1c4 [SPIKE; PMID 18640093]
- Serpine1 inhibits Klk1c4 [HPRD, Wang; PMID 10209959]
- Signalling regulators without a cited paper, each inhibits Klk1c4: A0A0G2QBZ5, A0A8I5ZS13, A0A8I6ANR5, A0A8I6G5V3, A6HID6, A6IXY6, Appl1, Casp8, Ccnd1, Cdkn2b, Cmtm2a, Ctdsp1, Ctdsp2, Flna, Foxo1, Hdac1, Hnrnpa1, Kat7, Lats2, Nr2c1, Nr2c2, Pa2g4, Patz1, Pias4, Ptk2b, Rel, Rxra, Rxrg, Tgif1, Uba3, Zfp318 [Wang]
- Signalling regulators without a cited paper, each activates Klk1c4: A0A8I6AJT7, A0A8I6APA0, A6HJD2, A6IA85, A6JAL2, A6JAL5, A6JL20, A6K295, A6K8V8, A6KFI3, A6KI36, Carm1, Ctnnb1, ENSRNOG00000069479, Egr1, Esr2, Fhl2, Fkbp4, Foxa1, Ghrh, Gsn, Hip1, Il4, Jun, Kat5, Kdm4c, Klk1b3, Klk1c12, Klk1c2, Klk1c3, Klk1c4, Klk1c6, Klk1c9, Klk5l1, Mak, Med1, Myo6, Ncoa2, Ncoa4, Nono, Pawr, Pelp1, Pias3, Pou2f1, Prdx1, Prdx1l1, Prkdc, Ranbp9, Rps6ka3, Runx2, Smarca2, Smarcc1, Smarce1, Spdef, Svil, Tgfb1i1, Tmf1, Trim24, Ube3a, Vav3, Xrcc6 [Wang]; Insr, Ntrk1, Ntrk2, Ntrk3 [KEGG]
- Signalling regulators without a cited paper, each activates (majority of sources) or inhibits Klk1c4: Src [Wang]
- A0A0G2JSI8 activates (majority of sources) or inhibits Klk1c4 [DoRothEA-A, DoRothEA-reviews, ExTRI, GEREDB, GOA, HTRI, HTRIdb, IntAct, KEGG, KEGG-MEDICUS, NTNU.Curated, RegNetwork, SIGNOR, TFactS, TRED, TRRUST, DoRothEA confidence A; PMID 10075669, 10547578, 10625666, 10898343, 11006269, 11034093, 11059779, 11238180, 11299734, 11377978, 11504717, 11532861, 11571582, 11867260, 11894840, 11994312, 12111703, 12114445, 12376473, 12376534, 12463425, 12539223, 12648523, 12651911, 12670590, 12782640, 12917209, 12958311, 1370633, 14517289, 14715080, 14729601, 14767470, 15131260, 15368351, 15514031, 15543614, 15557561, 15640095, 15640443, 15833875, 15923603, 16020662, 16081584, 16137620, 16140973, 16275987, 16342680, 16373397, 16425097, 16434977, 16452400, 16508948, 16724108, 16751804, 16914734, 17011549, 17075604, 17094454, 17426252, 17433535, 17534890, 17566103, 17653089, 18092350, 18640093, 18758709, 18780293, 18829551, 19013180, 19274665, 19389135, 20069563, 20103546, 20181722, 20568894, 20688158, 20709811, 21308712, 21541973, 21780100, 21885566, 21981678, 22155408, 22179832, 22245379, 22473899, 22597536, 22654108, 22695118, 23662037, 23667504, 23884959, 24307657, 7514587, 7686046, 8626436, 9044850, 9052414, 9211894, 9241247, 9316650, 9719026, 24937452]
- Sp1 (Transcription factor Sp1) induces transcription of Klk1c4 [DoRothEA-A, ExTRI, HTRI, HTRIdb, NTNU.Curated, SIGNOR, TRRUST, DoRothEA confidence A; PMID 14726517, 15661808, 15708372, 23662037, 8526898, 9154804]
- Nkx3-1 represses transcription of Klk1c4 [ExTRI, GOA, TRRUST, DoRothEA confidence D; PMID 16201967, 17483333, 18360715, 22155408]
- Spdef induces transcription of Klk1c4 [ExTRI, TRRUST, DoRothEA confidence D; PMID 10625666, 16237704, 17483333]
- Tp53 (Cellular tumor antigen p53) represses transcription of Klk1c4 [ExTRI, RegNetwork, TFactS, TRED, DoRothEA confidence A; PMID 11504717, 11791186, 15540784]
- A6HC66 induces transcription of Klk1c4 [ExTRI, TFactS, TFe, TRRUST, DoRothEA confidence A; PMID 17426252, 23884959]
- Jun (Transcription factor Jun) inhibits (majority of sources) or activates Klk1c4 [ExTRI, NTNU.Curated; PMID 9211894, 9867253]
- Kat5 induces transcription of Klk1c4 [ExTRI, NTNU.Curated; PMID 11994312, 12717424]
- Nfkb1 activates (majority of sources) or inhibits Klk1c4 [DoRothEA-A, RegNetwork, SIGNOR, TFactS, TRED, TRRUST, DoRothEA confidence A; PMID 11909978, 15517885]
- Rela activates (majority of sources) or inhibits Klk1c4 [TFactS, TRRUST, DoRothEA confidence A; PMID 11909978, 15517885]
- Aatf (Protein AATF) induces transcription of Klk1c4 [SIGNOR, TRRUST; PMID 23146908]
- Btg2 (Protein BTG2) represses transcription of Klk1c4 [SIGNOR, TRRUST; PMID 21172304]
- Creb1 (Cyclic AMP-responsive element-binding protein 1) induces transcription of Klk1c4 [ExTRI, NTNU.Curated; PMID 15691881]
- Ctnnb1 induces transcription of Klk1c4 [TFactS; PMID 12782598]
- Egr1 represses transcription of Klk1c4 [PAZAR, TRRUST, DoRothEA confidence D; PMID 15517885]
- Ep300 induces transcription of Klk1c4 [TRRUST; PMID 23884959]
- Esrra (Steroid hormone receptor ERR1) induces transcription of Klk1c4 [ExTRI, NTNU.Curated; PMID 18697814]
- Foxp1 (Forkhead box protein P1) represses transcription of Klk1c4 [ExTRI, SIGNOR, TFe, TRRUST, DoRothEA confidence A; PMID 18640093]
- Fus induces transcription of Klk1c4 [TRRUST; PMID 21909421]
- Gata3 induces transcription of Klk1c4 [ExTRI, GEREDB, NTNU.Curated, PAZAR, TRRUST, DoRothEA confidence D; PMID 19232384]
- Hdac1 (Histone deacetylase 1) represses transcription of Klk1c4 [SIGNOR; PMID 11994312]
- Ncoa4 induces transcription of Klk1c4 [SIGNOR, TRRUST; PMID 18649734]
- Nfia induces transcription of Klk1c4 [ExTRI, NTNU.Curated; PMID 8526898]
- Pa2g4 (Proliferation-associated protein 2G4) represses transcription of Klk1c4 [SIGNOR, TRRUST, DoRothEA confidence D; PMID 16254079]
- Pgr induces transcription of Klk1c4 [HOCOMOCO, RegNetwork, TRED, TRRUST, DoRothEA confidence A; PMID 9052414]
- Rel induces transcription of Klk1c4 [TRRUST, DoRothEA confidence D; PMID 17011549]
- Rreb1 represses transcription of Klk1c4 [DoRothEA-A, ExTRI, HTRI, HTRIdb, NTNU.Curated, SIGNOR, TRRUST, DoRothEA confidence A; PMID 17550981]
- Runx1 induces transcription of Klk1c4 [DoRothEA-A, ExTRI, HTRI, HTRIdb, TRRUST, DoRothEA confidence A; PMID 16237704]
- Runx2 induces transcription of Klk1c4 [ExTRI, NTNU.Curated, TRRUST, DoRothEA confidence D; PMID 16237704]
- Sin3a represses transcription of Klk1c4 [SIGNOR, TRRUST; PMID 16254079]
- Sp3 induces transcription of Klk1c4 [DoRothEA-A, ExTRI, HTRI, HTRIdb, RegNetwork, SIGNOR, TRED, TRRUST, DoRothEA confidence A; PMID 15708372]
- Srcap induces transcription of Klk1c4 [SIGNOR, TRRUST, DoRothEA confidence D; PMID 20432434]
- Trps1 induces transcription of Klk1c4 [ExTRI, TRRUST, DoRothEA confidence D; PMID 14680804]
- Wt1 induces transcription of Klk1c4 [ExTRI, TRRUST, DoRothEA confidence D; PMID 18631392]
- Yy1 induces transcription of Klk1c4 [ExTRI, NTNU.Curated; PMID 19668226]
- Transcription factors without a cited paper, each regulates transcription of Klk1c4: Foxa1 [PAZAR, TFe, DoRothEA confidence A]
- Binding partners, no direction known: A0A8I5ZZZ2 [HPRD, SPIKE; PMID 10862973, 10991942, 11016932, 16189514]; Serpinb6a [BioGRID, HPRD, SPIKE; PMID 11745444, 10463585, 16189514]; Serpinb6b [BioGRID, HPRD, SPIKE; PMID 11745444, 10463585, 16189514]